Gluconeogenesis in Marinithermus hydrothermalis DSM 14884

Class: Carbohydrate biosynthesis. Proteins placed by automatic annotation (unreviewed entries).

Member: fructose-bisphosphatase (EC 3.1.3.11); fructose-bisphosphate aldolase (EC 4.1.2.13). Genes: fbp (Marky_0758, F2NM38)
  beta-D-fructose 1,6-bisphosphate + H2O = beta-D-fructose 6-phosphate + phosphate [RHEA:11064]
  beta-D-fructose 1,6-bisphosphate = D-glyceraldehyde 3-phosphate + dihydroxyacetone phosphate [RHEA:14729]
Member: glucose-6-phosphate isomerase (EC 5.3.1.9). Genes: pgi (Marky_1955, F2NKM5)
  alpha-D-glucose 6-phosphate = beta-D-fructose 6-phosphate [RHEA:11816]
Member: triose-phosphate isomerase (EC 5.3.1.1). Genes: tpiA (Marky_1209, F2NQL1)
  D-glyceraldehyde 3-phosphate = dihydroxyacetone phosphate [RHEA:18585]
Member: phosphoenolpyruvate carboxykinase (ATP) (EC 4.1.1.49). Genes: pckA (Marky_1958, F2NKM8)
  oxaloacetate + ATP = phosphoenolpyruvate + ADP + CO2 [RHEA:18617]
